Selenocysteinyl-tRNA(Sec) biosynthesis in Holospora undulata HU1

Class: Aminoacyl-tRNA biosynthesis. Proteins placed by automatic annotation (unreviewed entries).

Sub-pathway: L-seryl-tRNA(Sec) from L-serine and tRNA(Sec)
Step 1 of 1: serine--tRNA ligase (EC 6.1.1.11). Genes: serS (K737_300735, A0A061JG34)
  tRNA(Sec) + L-serine + ATP = L-seryl-tRNA(Sec) + AMP + diphosphate + H(+) [RHEA:42580]
  tRNA(Ser) + L-serine + ATP = L-seryl-tRNA(Ser) + AMP + diphosphate + H(+) [RHEA:12292]
